Pentose phosphate pathway in Lentihominibacter faecis
Subsystem of 2764712.3 (emmamglass/ProbioticsAndWomensHealth), a genome-scale metabolic model of Lentihominibacter faecis. It holds 10 reactions and 12 genes.
The model file names no subsystems; reactions are grouped by the subsystem or pathway that their identifiers have in BiGG, VMH, KEGG or MetaCyc, so a group may be only a fragment of its pathway.
The model names genes by KEGG entries, such as abut:Ami103574_11065. These are probably homologs, not this organism's own genes.

1. Phosphoglucomutase, EC 5.4.2.2, 5.4.2.7
   Ribose 1-phosphate ⇌ alpha-D-Ribose 5-phosphate  (cytosol)
   Genes: abut:Ami103574_11065 or rus:RBI_II00024 or efau:EFAU085_01969 or caw:Q783_06905 or salx:SALLE_v1c03860

2. Transketolase, EC 2.2.1.1
   D-Xylulose5-phosphate + alpha-D-Ribose 5-phosphate ⇌ Sedoheptulose7-phosphate + Glyceraldehyde3-phosphate  (cytosol)
   Genes: amic:Ami3637_01605 or abut:Ami103574_07305

3. D-Fructose 6-phosphate:D-glyceraldehyde-3-phosphate glycolaldehyde transferase, EC 2.2.1.1
   D-Xylulose5-phosphate + D-Erythrose4-phosphate ⇌ Glyceraldehyde3-phosphate + 6-O-phosphonato-beta-D-fructofuranose  (cytosol)
   Genes: amic:Ami3637_01605 or abut:Ami103574_07305

4. 2-Deoxy-D-Ribose-5-Phosphate Acetaldehyde-Lyase (D-Glyceraldehyde-3-Phosphate-Forming), EC 4.1.2.4
   deoxyribose-5-phosphate ⇌ Acetaldehyde + Glyceraldehyde3-phosphate  (cytosol)
   Genes: amij:EQM06_08865

5. 2-Deoxy-D-ribose 1-phosphate 1,5-phosphomutase, EC 5.4.2.7
   deoxyribose-1-phosphate ⇌ deoxyribose-5-phosphate  (cytosol)
   Genes: abut:Ami103574_11065

6. Deoxyribokinase, EC 2.7.1.15
   ADP + H+ + deoxyribose-5-phosphate ⇌ Thyminose + ATP  (cytosol)
   Genes: mbj:KQ51_01759

7. Ribokinase, EC 2.7.1.15
   D-Ribose + ATP ⇌ ADP + H+ + ribose-5-phosphate  (cytosol)
   Genes: mbj:KQ51_01759

8. 5-phosphoribose pyrophosphorylase, EC 2.7.6.1
   ATP + ribose-5-phosphate ⇌ AMP + H+ + PRPP  (cytosol)
   Genes: amic:Ami3637_02240

9. 5-phosphoribose isomerase, EC 5.3.1.6
   ribose-5-phosphate ⇌ D-Ribulose5-phosphate  (cytosol)
   Genes: amic:Ami3637_06135

10. Erythrose-4-Phosphate Epimerase, EC 5.1.3.1
   D-Ribulose5-phosphate ⇌ D-Xylulose5-phosphate  (cytosol)
   Genes: abut:Ami103574_11740